Cell cycle organisation > cell cycle control
Eragrostis curvula, MapMan bin assignment (PLAZA 5.0)

Identifier: 13.1
Parent bin: Cell cycle organisation
Child terms with annotated genes: Cell cycle organisation > cell cycle control > cyclin-dependent regulation (94); Cell cycle organisation > cell cycle control > regulation (31)

Cell cycle organisation > cell cycle control > cyclin-dependent regulation (94):
EJB05_32778, EJB05_01717, EJB05_25395, EJB05_51262, EJB05_20946, EJB05_48216, EJB05_45709, EJB05_02015, EJB05_40981, EJB05_08296, EJB05_56426, EJB05_18900, EJB05_45679, EJB05_01504, EJB05_30421, EJB05_38986, EJB05_56919, EJB05_32903, EJB05_40893, EJB05_32758, EJB05_43330, EJB05_44335, EJB05_11181, EJB05_43377, EJB05_25632,
EJB05_18823, EJB05_48819, EJB05_07471, EJB05_16622, EJB05_53117, EJB05_42906, EJB05_30416, EJB05_39691, EJB05_07605, EJB05_20537, EJB05_05720, EJB05_08255, EJB05_03801, EJB05_26557, EJB05_15632, EJB05_42243, EJB05_01630, EJB05_06264, EJB05_25419, EJB05_11194, EJB05_55072, EJB05_45677, EJB05_05657, EJB05_36180, EJB05_43378,
EJB05_48677, EJB05_38382, EJB05_54094, EJB05_08037, EJB05_39742, EJB05_32427, EJB05_05698, EJB05_42427, EJB05_38499, EJB05_20135, EJB05_30340, EJB05_29839, EJB05_50950, EJB05_39547, EJB05_53980, EJB05_22023, EJB05_21823, EJB05_52821, EJB05_04641, EJB05_06263, EJB05_06260, EJB05_44328, EJB05_00748, EJB05_35433, EJB05_32920,
EJB05_15974, EJB05_20144, EJB05_07643, EJB05_23352, EJB05_11816, EJB05_38383, EJB05_35381, EJB05_00702, EJB05_22019, EJB05_51305, EJB05_25336, EJB05_16575, EJB05_07391, EJB05_41814, EJB05_08100, EJB05_08101, EJB05_51503, EJB05_06287, EJB05_06278

Cell cycle organisation > cell cycle control > regulation (31):
EJB05_16166 EJB05_52874 EJB05_17424 EJB05_22208 EJB05_57240 EJB05_33515 EJB05_27095 EJB05_19977 EJB05_31040 EJB05_42432 EJB05_43830 EJB05_46984 EJB05_25320 EJB05_45454 EJB05_07992 EJB05_32119 EJB05_47978 EJB05_11682 EJB05_43808 EJB05_52790 EJB05_05582 EJB05_00560 EJB05_57258 EJB05_54472 EJB05_55073
EJB05_21405 EJB05_53853 EJB05_38083 EJB05_00559 EJB05_16897 EJB05_02361
